Protein glycosylation in Natrialba asiatica DSM 12278

Class: Protein modification. Proteins placed by automatic annotation (unreviewed entries).

Other members. Genes: C481_09907 (M0ASY6), C481_06097 (M0AX15)
